C5-Branched dibasic acid metabolism - Prosthecochloris aestuarii
KEGG pathway paa00660
Organism: Prosthecochloris aestuarii (Prokaryotes > Bacteria > Chlorobiota > Prosthecochloris)
Projected from a reference pathway through KEGG orthologs, so not all of it need apply to this organism.
Class: Metabolism > Carbohydrate metabolism

[Isoleucine biosynthesis, pyruvate => 2-oxobutanoate (module M00535, partly present)]
(1) Pyruvate => (R)-2-Methylmalate. Reaction R07399. No gene is listed for this step.
(2) (R)-2-Methylmalate <=> 2-Methylmaleate. (R)-2-Methylmalate <=> 2-Methylmaleate + H2O (R03896, EC 4.2.1.35). Catalysed by 3-isopropylmalate/(R)-2-methylmalate dehydratase large subunit: Paes_0738; 3-isopropylmalate/(R)-2-methylmalate dehydratase small subunit: Paes_0737.
(3) 2-Methylmaleate <=> D-erythro-3-Methylmalate. 2-Methylmaleate + H2O <=> D-erythro-3-Methylmalate (R03898, EC 4.2.1.35). Catalysed by 3-isopropylmalate/(R)-2-methylmalate dehydratase large subunit: Paes_0738; 3-isopropylmalate/(R)-2-methylmalate dehydratase small subunit: Paes_0737.
(4) D-erythro-3-Methylmalate <=> 2-Oxobutanoate. 2-Oxobutanoate + CO2 + NADH + H+ <=> D-erythro-3-Methylmalate + NAD+ (R00994, EC 1.1.1.85). Catalysed by 3-isopropylmalate dehydrogenase: Paes_0740.

[Further reactions]
* Pyruvate => (S)-2-Acetolactate. (S)-2-Acetolactate + CO2 <=> 2 Pyruvate (R00226, EC 2.2.1.6). Catalysed by acetolactate synthase I/II/III large subunit: Paes_0743; acetolactate synthase I/III small subunit: Paes_0742.
* Itaconate <=> Itaconyl-CoA. ATP + Itaconate + CoA <=> ADP + Orthophosphate + Itaconyl-CoA (R02404, EC 6.2.1.5). Catalysed by succinyl-CoA synthetase alpha subunit: Paes_0403; succinyl-CoA synthetase beta subunit: Paes_0607.
